D-alanine biosynthesis in Polaribacter glomeratus

Class: Amino-acid biosynthesis. Proteins placed by automatic annotation (unreviewed entries).

Sub-pathway: D-alanine from L-alanine
Step 1 of 1: alanine racemase (EC 5.1.1.1). Genes: BTO16_10710 (A0A2S7WFH8)
  L-alanine = D-alanine [RHEA:20249]
